Pathway: RNA polymerase - Pleomorphomonas sp. SM30
KEGG pathway pleo03020
Organism: Pleomorphomonas sp. SM30 (Prokaryotes > Bacteria > Alphaproteobacteria > Pleomorphomonas)
Derived from the reference map by orthology, which does not show that the pathway is active here.
Class: Genetic Information Processing > Transcription

Genes
- rpoB (OHA_1_01289): DNA-directed RNA polymerase subunit beta [K03043; EC 2.7.7.6]
- rpoC (OHA_1_01288): DNA-directed RNA polymerase subunit beta' [K03046; EC 2.7.7.6]
- rpoA (OHA_1_01258): DNA-directed RNA polymerase subunit alpha [K03040; EC 2.7.7.6]
- rpoZ (OHA_1_00735): DNA-directed RNA polymerase subunit omega [K03060; EC 2.7.7.6]
